EMBL GEMs Bacillus dakarensis Marseille P3515: genome-scale metabolic model of Bacillus dakarensis Marseille P3515
Built automatically with CarveMe from the RefSeq genome (Machado et al. 2018, PMID 30192979).

The model has 1613 reactions, 1124 metabolites and 976 genes. Metabolites by compartment: cytosol 774, extracellular space 187, periplasm 163.
The model file names no subsystems; reactions are grouped by the subsystem or pathway that their identifiers have in BiGG, VMH, KEGG or MetaCyc, so a group may be only a fragment of its pathway.

Subsystems (reactions, genes):
- Exchange and demand reactions: 187, 0
- Cofactor and Prosthetic Group Biosynthesis: 116, 110
- Transport, Inner Membrane: 100, 60
- Cell Envelope Biosynthesis: 97, 43
- Nucleotide Salvage Pathway: 95, 58
- Transport: 95, 108
- Alternate Carbon Metabolism: 85, 87
- Glycerophospholipid metabolism: 79, 12
- Transport, Outer Membrane Porin: 74, 2
- Membrane Lipid Metabolism: 50, 41
- Transport, extracellular: 43, 39
- Inorganic Ion Transport and Metabolism: 32, 12
- Arginine and proline metabolism: 31, 40
- Amino acids and related molecules: 25, 22
- Reactions with no subsystem: 25, 19
- Methionine Metabolism: 21, 15
- Tyrosine, Tryptophan, and Phenylalanine Metabolism: 20, 27
- Valine, leucine, and isoleucine metabolism: 19, 18
- Purine and Pyrimidine Biosynthesis: 19, 23
- Transport, Outer Membrane: 18, 1
- Glycolysis / Gluconeogenesis: 18, 25
- Oxidative Phosphorylation: 16, 25
- Threonine and Lysine Metabolism: 14, 21
- Nucleotides and nucleic acids: 13, 8
- Cysteine Metabolism: 13, 18
- Carbohydrates and related molecules: 13, 9
- Pyruvate metabolism: 11, 18
- Murein Recycling: 11, 5
- Pentose phosphate pathway: 11, 10
- Murein Biosynthesis: 11, 6
- Citric Acid Cycle: 10, 19
- Glycine and Serine Metabolism: 10, 17
- Alanine and Aspartate Metabolism: 10, 13
- Histidine metabolism: 10, 11
- Folate Metabolism: 10, 8
- Membrane Metabolism: 9, 1
- Aromatic Compound degradation: 8, 5
- Valine, leucine and isoleucine degradation: 7, 9
- Anaplerotic Reactions: 7, 9
- Lipids: 6, 7
- Butanoate metabolism: 6, 7
- Lysine metabolism: 6, 5
- Aromatic Compounds Degradation, B Ketoadipate pathway: 5, 4
- Glutamate metabolism: 5, 7
- Nitrogen metabolism: 5, 4
- Amino Acid Metabolism: 4, 3
- Methylglyoxal Metabolism: 4, 7
- Coenzymes and prosthetic groups: 4, 4
- Membrane bioenergetics: 4, 10
- Pyrimidine metabolism: 4, 3
- Phosphate and sulfur: 4, 3
- Central Metabolism: 4, 9
- Glyoxylate and dicarboxylate metabolism: 4, 7
- Fatty Acid Degradation: 3, 9
- Nucleotide Metabolism: 3, 3
- Glycerolipid metabolism: 3, 3
- Sulfur metabolism: 3, 2
- Purine metabolism: 3, 3
- Fatty acid activation: 3, 4
- Fatty Acid Metabolism: 3, 0
- Galactose metabolism: 3, 1
- Glyoxylate Metabolism: 3, 2
- TCA cycle: 3, 6
- Glycolysis: 2, 2
- Vitamins and Cofactor Biosynthesis: 2, 2
- Propanoate metabolism: 2, 6
- Nucleotides: 2, 2
- Thiamine metabolism: 2, 1
- Glycine, serine and threonine metabolism: 2, 5
- Alternate Carbon and Nitrogen source, Amines and Polyamines Metabolism: 2, 3
- Other Amino Acid Metabolism: 2, 4
- Folate biosynthesis: 2, 2
- Riboflavin metabolism: 2, 3
- Energy Metabolism: 2, 3
- Fructose and mannose metabolism: 2, 4
- Photosynthesis: 2, 1
- Biomass and maintenance functions: 2, 3
- Gluconeogenesis: 2, 0
- Respiration: 2, 2
- Glycine, serine, alanine, and threonine metabolism: 2, 1
- Ubiquinone and other terpenoid-quinone biosynthesis: 1, 1
- Benzoate degradation: 1, 4
- Aminosugars metabolism: 1, 0
- Vitamins & Cofactor Biosynthesis: 1, 1
- Alternate Carbon, Butanediol Metabolism: 1, 3
- Purine metabolism (De novo): 1, 2
- Stickland Reaction: 1, 1
- Redox Metabolism: 1, 1
- Phenylalanine, tyrosine and tryptophan biosynthesis: 1, 2
- ATP-driven transport: 1, 3
- Fatty acid synthesis: 1, 0
- Methane metabolism: 1, 4
- Wood Ljungadhl Pathway: 1, 2
- Respiratory chain: 1, 0
- Putative Transporters: 1, 0
- One carbon pool by folate: 1, 2
- Calvin cycle/Pentose phosphate pathway: 1, 1
- Glutathione metabolism: 1, 2
- Nitrite metabolism: 1, 1
- Tyrosine metabolism: 1, 1
- Terpenoid backbone biosynthesis: 1, 1
- Channel-type facilitator: 1, 6
- Starch and sucrose metabolism: 1, 1
- Inositol phosphate metabolism: 1, 1
- 1 2 Propanediol Catabolism: 1, 2
- Inositol Metabolism: 1, 1
- Nicotinate and nicotinamide metabolism: 1, 1
- Other: 1, 0
- Nitrate Reduction Pathway: 1, 0
- Aromatic Acid Breakdown: 1, 1
- NAD Metabolism: 1, 2
- Starch metabolism: 1, 1
- Vitamin B6 metabolism: 1, 1
- Secondary transporters: 1, 0
- Glycogen and sucrose metabolism: 1, 1
- Alanine, aspartate and glutamate metabolism: 1, 1
- Oxidoreduction of electron transfer metabolites: 1, 1
- SUCC transport: 1, 1
- Cofactor and Prosthetic Group Metabolism: 1, 3
- Tryptophan metabolism: 1, 3
- Aminosugar metabolism: 1, 1

Biomass reaction Biomass reaction: 0.000215957 10-Formyltetrahydrofolate + 0.497466 L-Alanine + 0.000215957 S-Adenosyl-L-methionine + 0.286451 L-Arginine + 0.233442 L-Asparagine + 0.233442 L-Aspartate + 52.4155 ATP + 0.00504062 Calcium + 0.00504062 Chloride + 0.000557809 Coenzyme A + 9.68419e-05 Co2+ + 0.129292 CTP + 0.000686609 Cu2+ + 0.0886878 L-Cysteine + 0.0253397 DATP + 0.0261638 DCTP + 0.0261638 DGTP + 0.0253397 DTTP + 0.000215957 Flavin adenine dinucleotide oxidized + 0.00650293 Fe2+ + 0.00756142 Fe3+ + 0.254849 L-Glutamine + 0.254849 L-Glutamate + 0.59329 Glycine + 0.208303 GTP + 47.0666 H2O + 0.0917461 L-Histidine + 0.281354 L-Isoleucine + 0.189029 Potassium + 0.436303 L-Leucine + 0.332324 L-Lysine + 0.148832 L-Methionine + 0.00840103 Magnesium + 0.000215957 5,10-Methylenetetrahydrofolate + 0.000669178 Mn2+ + 9.68419e-05 Menaquinol 8 + 0.00177318 Nicotinamide adenine dinucleotide + 0.000432883 Nicotinamide adenine dinucleotide phosphate + 0.179414 L-Phenylalanine + 0.214074 L-Proline + 0.000215957 Pyridoxal 5'-phosphate + 0.000215957 Riboflavin + 0.208977 L-Serine + 0.004201 Sulfate + 0.000215957 5,6,7,8-Tetrahydrofolate + 0.000215957 Thiamine diphosphate + 0.245675 L-Threonine + 0.0550478 L-Tryptophan + 0.133541 L-Tyrosine + 0.0968419 Undecaprenyl-diphospho-N-acetylmuramoyl-(N-acetylglucosamine)-L-ala-D-glu-meso-2,6-diaminopimeloyl-D-ala-D-ala + 0.139553 UTP + 0.409798 L-Valine + 0.000330231 Zinc => 52.2462 ADP + 52.2462 H+ + 52.242 Phosphate + 0.749462 Diphosphate